Mycolic acid biosynthesis - Pseudonocardia autotrophica
KEGG pathway paut00074
Organism: Pseudonocardia autotrophica (Prokaryotes > Bacteria > Actinomycetota > Pseudonocardia)
The steps and any description are KEGG's general ones. This genome's genes are matched to them by orthology.
Class: Metabolism > Lipid metabolism

Reactions
- Acetyl-CoA => Malonyl-CoA. ATP + Acetyl-CoA + HCO3- <=> ADP + Orthophosphate + Malonyl-CoA (R00742, EC 6.4.1.2). Catalysed by acetyl-CoA/propionyl-CoA/long-chain acyl-CoA carboxylase, biotin carboxylase, biotin carboxyl carrier protein: Pdca_56850.
- Malonyl-CoA + Acyl-carrier protein => Malonyl-[acyl-carrier protein]. Malonyl-CoA + Acyl-carrier protein <=> CoA + Malonyl-[acyl-carrier protein] (R01626, EC 2.3.1.39). Catalysed by [acyl-carrier-protein] S-malonyltransferase: Pdca_20620.
- Long-chain trans-2-enoyl-[acyl-carrier protein] => Long-chain acyl-[acyl-carrier protein]. Long-chain acyl-[acyl-carrier protein] + NAD+ <=> Long-chain trans-2-enoyl-[acyl-carrier protein] + NADH + H+ (R13261, EC 1.3.1.118). Catalysed by meromycolic acid enoyl-[acyl-carrier protein] reductase: Pdca_24080, Pdca_32760.
- Very-long-chain trans-2-enoyl-[acyl-carrier protein] => Very-long-chain acyl-[acyl-carrier protein]. Very-long-chain acyl-[acyl-carrier protein] + NAD+ <=> Very-long-chain trans-2-enoyl-[acyl-carrier protein] + NADH + H+ (R13265, EC 1.3.1.118). Catalysed by meromycolic acid enoyl-[acyl-carrier protein] reductase: Pdca_24080, Pdca_32760.
- Ultra-long-chain mono-unsaturated trans-2-enoyl-[acyl-carrier protein] => Ultra-long-chain mono-unsaturated acyl-[acyl-carrier protein]. Ultra-long-chain mono-unsaturated acyl-[acyl-carrier protein] + NAD+ <=> Ultra-long-chain mono-unsaturated trans-2-enoyl-[acyl-carrier protein] + NADH + H+ (R13269, EC 1.3.1.118). Catalysed by meromycolic acid enoyl-[acyl-carrier protein] reductase: Pdca_24080, Pdca_32760.
- Ultra-long-chain di-unsaturated trans-2-enoyl-[acyl-carrier protein] => Ultra-long-chain di-unsaturated acyl-[acyl-carrier protein]. Ultra-long-chain di-unsaturated acyl-[acyl-carrier protein] + NAD+ <=> Ultra-long-chain di-unsaturated trans-2-enoyl-[acyl-carrier protein] + NADH + H+ (R13273, EC 1.3.1.118). Catalysed by meromycolic acid enoyl-[acyl-carrier protein] reductase: Pdca_24080, Pdca_32760.
- Very-long-chain acyl-CoA => Very-long-chain alpha-carboxyacyl-CoA. ATP + Very-long-chain acyl-CoA + HCO3- <=> ADP + Orthophosphate + Very-long-chain alpha-carboxyacyl-CoA (R13256, EC 6.4.1.-). Catalysed by acetyl-CoA/propionyl-CoA/long-chain acyl-CoA carboxylase, biotin carboxylase, biotin carboxyl carrier protein: Pdca_56850; propionyl-CoA/long-chain acyl-CoA carboxylase carboxyl transferase subunit: Pdca_56740; acyl-CoA carboxylase epsilon subunit: Pdca_56750.

Other genes on the map
- acpP (Pdca_20600): acyl carrier protein [K02078]
